UMP biosynthesis via de novo pathway in Grosmannia clavigera kw1407

Class: Pyrimidine metabolism. Proteins placed by automatic annotation (unreviewed entries).

Sub-pathway: (S)-dihydroorotate from bicarbonate
Step 2 of 3: aspartate carbamoyltransferase (EC 2.1.3.2); carbamoyl-phosphate synthase (glutamine-hydrolyzing) (EC 6.3.5.5); carbamoyl-phosphate synthase (ammonia) (EC 6.3.4.16); glutaminase (EC 3.5.1.2). Genes: CMQ_2948 (F0XHZ4)
  carbamoyl phosphate + L-aspartate = N-carbamoyl-L-aspartate + phosphate + H(+) [RHEA:20013]
  hydrogencarbonate + L-glutamine + 2 ATP + H2O = carbamoyl phosphate + L-glutamate + 2 ADP + phosphate + 2 H(+) [RHEA:18633]
  hydrogencarbonate + NH4(+) + 2 ATP = carbamoyl phosphate + 2 ADP + phosphate + 2 H(+) [RHEA:18029]
  L-glutamine + H2O = L-glutamate + NH4(+) [RHEA:15889]

Sub-pathway: UMP from orotate
Step 1 of 2: orotate phosphoribosyltransferase (EC 2.4.2.10). Genes: CMQ_3365 (F0X8W5)
  orotidine 5'-phosphate + diphosphate = orotate + 5-phospho-alpha-D-ribose 1-diphosphate [RHEA:10380]

Not placed at a step:
Other members. Genes: CMQ_1509 (F0XCV9), CMQ_730 (F0XD61)
